Ribosome 50S subunit in Filimonas lacunae NBRC 104114

Genome GCF_002355595.1 (Bacteroidota); 33 of 33 orthologous groups present.

- RplA, Ribosomal protein L1 (COG0081): FLA_RS03425 (WP_076381955.1, 231 aa)
- RplB, Ribosomal protein L2 (COG0090): FLA_RS00665 (WP_076379466.1, 279 aa)
- RplC, Ribosomal protein L3 (COG0087): FLA_RS00650 (WP_076379469.1, 205 aa)
- RplD, Ribosomal protein L4 (COG0088): FLA_RS00655 (WP_076379468.1, 212 aa)
- RplE, Ribosomal protein L5 (COG0094): FLA_RS00710 (WP_076379457.1, 191 aa)
- RplF, Ribosomal protein L6P/L9E (COG0097): FLA_RS00725 (WP_076379454.1, 184 aa)
- RplI, Ribosomal protein L9 (COG0359): FLA_RS21650 (WP_076382481.1, 148 aa)
- RplJ, Ribosomal protein L10 (COG0244): FLA_RS03430 (WP_076381954.1, 173 aa)
- RplK, Ribosomal protein L11 (COG0080): FLA_RS03420 (WP_076381956.1, 147 aa)
- RplL, Ribosomal protein L7/L12 (COG0222): FLA_RS03435 (WP_076381953.1, 122 aa), FLA_RS19435 (WP_076379154.1, 883 aa)
- RplM, Ribosomal protein L13 (COG0102): FLA_RS29000 (WP_076376940.1, 147 aa)
- RplN, Ribosomal protein L14 (COG0093): FLA_RS00700 (WP_076379459.1, 122 aa)
- RplO, Ribosomal protein L15 (COG0200): FLA_RS00745 (WP_076379450.1, 149 aa)
- RplP, Ribosomal protein L16/L10AE (COG0197): FLA_RS00685 (WP_076379462.1, 139 aa)
- RplQ, Ribosomal protein L17 (COG0203): FLA_RS06160 (WP_076380121.1, 172 aa)
- RplR, Ribosomal protein L18 (COG0256): FLA_RS00730 (WP_076379453.1, 117 aa)
- RplS, Ribosomal protein L19 (COG0335): FLA_RS25155 (WP_076375527.1, 116 aa)
- RplT, Ribosomal protein L20 (COG0292): FLA_RS11365 (WP_076380576.1, 114 aa)
- RplU, Ribosomal protein L21 (COG0261): FLA_RS03475 (WP_076381946.1, 101 aa)
- RplV, Ribosomal protein L22 (COG0091): FLA_RS00675 (WP_076379464.1, 114 aa)
- RplW, Ribosomal protein L23 (COG0089): FLA_RS00660 (WP_076379467.1, 99 aa)
- RplX, Ribosomal protein L24 (COG0198): FLA_RS00705 (WP_076379458.1, 112 aa)
- RplY, Ribosomal protein L25 (general stress protein Ctc) (COG1825): FLA_RS23065 (WP_076374785.1, 196 aa)
- RpmA, Ribosomal protein L27 (COG0211): FLA_RS03470 (WP_076381947.1, 88 aa)
- RpmB, Ribosomal protein L28 (COG0227): FLA_RS20600 (WP_076382121.1, 78 aa)
- RpmC, Ribosomal protein L29 (COG0255): FLA_RS00690 (WP_076379461.1, 70 aa)
- RpmD, Ribosomal protein L30/L7E (COG1841): FLA_RS00740 (WP_076379451.1, 60 aa)
- RpmE, Ribosomal protein L31 (COG0254): FLA_RS10085 (WP_076380350.1, 82 aa)
- RpmF, Ribosomal protein L32 (COG0333): FLA_RS07865 (WP_076381268.1, 64 aa)
- RpmG, Ribosomal protein L33 (COG0267): FLA_RS20595 (WP_076382120.1, 60 aa)
- RpmH, Ribosomal protein L34 (COG0230): FLA_RS28670 (WP_076376824.1, 51 aa)
- RpmI, Ribosomal protein L35 (COG0291): FLA_RS11360 (WP_076380575.1, 65 aa)
- RpmJ, Ribosomal protein L36 (COG0257): FLA_RS06135 (WP_076380126.1, 38 aa)
